CTP biosynthesis via de novo pathway in Prevotella vespertina

Class: Pyrimidine metabolism. Proteins placed by automatic annotation (unreviewed entries).

Sub-pathway: UDP from UMP (UMPK route)
Step 1 of 1: UMP kinase (EC 2.7.4.22). Genes: pyrH (F0475_09160, A0A7C9HH02)
  UMP + ATP = UDP + ADP [RHEA:24400]

Sub-pathway: CTP from UDP
Step 2 of 2: CTP synthase (glutamine hydrolyzing) (EC 6.3.4.2). Genes: pyrG (F0475_05295, A0A7C9HDV3)
  UTP + L-glutamine + ATP + H2O = CTP + L-glutamate + ADP + phosphate + 2 H(+) [RHEA:26426]
  L-glutamine + H2O = L-glutamate + NH4(+) [RHEA:15889]
  UTP + NH4(+) + ATP = CTP + ADP + phosphate + 2 H(+) [RHEA:16597]
